Novobiocin biosynthesis - Methylocystis iwaonis
KEGG pathway miwa00401
Organism: Methylocystis iwaonis (Prokaryotes > Bacteria > Alphaproteobacteria > Methylocystis)
Genes are placed on KEGG's reference pathway by orthology. The organism may not use every step.
Class: Metabolism > Biosynthesis of other secondary metabolites

Reactions:
L-Tyrosine <=> 3-(4-Hydroxyphenyl)pyruvate. L-Tyrosine + 2-Oxoglutarate <=> 3-(4-Hydroxyphenyl)pyruvate + L-Glutamate (R00734, EC 2.6.1.1, 2.6.1.9). Catalysed by aspartate aminotransferase: aatA (SS37A_17940); histidinol-phosphate aminotransferase: hisC2 (SS37A_29640).
Prephenate => 3-(4-Hydroxyphenyl)pyruvate. Prephenate + NAD+ <=> 3-(4-Hydroxyphenyl)pyruvate + CO2 + NADH + H+ (R01728, EC 1.3.1.12). Catalysed by cyclohexadieny/prephenate dehydrogenase: tyrC (SS37A_29630).
